Organism: Rodentibacter genomosp. 2. Proteins placed by automatic annotation (unreviewed entries).

Sub-pathway: L-histidine from 5-phospho-alpha-D-ribose 1-diphosphate
Step 1 of 9: ATP phosphoribosyltransferase (EC 2.4.2.17). Genes: hisG (BKK55_03185, A0A1V3JNB9)
  1-(5-phospho-beta-D-ribosyl)-ATP + diphosphate = 5-phospho-alpha-D-ribose 1-diphosphate + ATP [RHEA:18473]
Step 3 of 9: phosphoribosyl-AMP cyclohydrolase (EC 3.5.4.19); phosphoribosyl-ATP diphosphatase (EC 3.6.1.31). Genes: hisI (BKK55_03130, A0A1V3JMT4)
  1-(5-phospho-beta-D-ribosyl)-5'-AMP + H2O = 1-(5-phospho-beta-D-ribosyl)-5-[(5-phospho-beta-D-ribosylamino)methylideneamino]imidazole-4-carboxamide [RHEA:20049]
  1-(5-phospho-beta-D-ribosyl)-ATP + H2O = 1-(5-phospho-beta-D-ribosyl)-5'-AMP + diphosphate + H(+) [RHEA:22828]
Step 4 of 9: 1-(5-phosphoribosyl)-5-[(5-phosphoribosylamino)methylideneamino]imidazole-4-carboxamide isomerase (EC 5.3.1.16). Genes: hisA (BKK55_03145, A0A1V3JP03)
  1-(5-phospho-beta-D-ribosyl)-5-[(5-phospho-beta-D-ribosylamino)methylideneamino]imidazole-4-carboxamide = 5-[(5-phospho-1-deoxy-D-ribulos-1-ylimino)methylamino]-1-(5-phospho-beta-D-ribosyl)imidazole-4-carboxamide [RHEA:15469]
Step 5 of 9: imidazole glycerol-phosphate synthase (EC 4.3.2.10). Genes: hisF (BKK55_03140, A0A1V3JMS3)
  5-[(5-phospho-1-deoxy-D-ribulos-1-ylimino)methylamino]-1-(5-phospho-beta-D-ribosyl)imidazole-4-carboxamide + L-glutamine = D-erythro-1-(imidazol-4-yl)glycerol 3-phosphate + 5-amino-1-(5-phospho-beta-D-ribosyl)imidazole-4-carboxamide + L-glutamate + H(+) [RHEA:24793]
Step 5 of 9: imidazole glycerol-phosphate synthase (EC 4.3.2.10); glutaminase (EC 3.5.1.2). Genes: hisH (BKK55_03155, A0A1V3JP16)
  5-[(5-phospho-1-deoxy-D-ribulos-1-ylimino)methylamino]-1-(5-phospho-beta-D-ribosyl)imidazole-4-carboxamide + L-glutamine = D-erythro-1-(imidazol-4-yl)glycerol 3-phosphate + 5-amino-1-(5-phospho-beta-D-ribosyl)imidazole-4-carboxamide + L-glutamate + H(+) [RHEA:24793]
  L-glutamine + H2O = L-glutamate + NH4(+) [RHEA:15889]
Step 6 of 9: imidazoleglycerol-phosphate dehydratase (EC 4.2.1.19); histidinol-phosphatase (EC 3.1.3.15). Genes: hisB (BKK55_03165, A0A1V3JMY9)
  D-erythro-1-(imidazol-4-yl)glycerol 3-phosphate = 3-(imidazol-4-yl)-2-oxopropyl phosphate + H2O [RHEA:11040]
  L-histidinol phosphate + H2O = L-histidinol + phosphate [RHEA:14465]
Step 7 of 9: histidinol-phosphate transaminase (EC 2.6.1.9). Genes: hisC (BKK55_03555, A0A1V3JMY3), hisC (BKK55_03170, A0A1V3JPF8)
  L-histidinol phosphate + 2-oxoglutarate = 3-(imidazol-4-yl)-2-oxopropyl phosphate + L-glutamate [RHEA:23744]
Step 9 of 9: histidinol dehydrogenase (EC 1.1.1.23). Genes: hisD (BKK55_03180, A0A1V3JN95)
  L-histidinol + 2 NAD(+) + H2O = L-histidine + 2 NADH + 3 H(+) [RHEA:20641]

Pathway: L-histidine biosynthesis (amino-acid biosynthesis) in Rodentibacter genomosp. 2.
